Organism: Lentibacter algarum. Proteins placed by automatic annotation (unreviewed entries).

Member: 4-hydroxybenzoate polyprenyltransferase (EC 2.5.1.39). Genes: ubiA (SAMN05444486_101438, A0A1H3HHZ6)
  all-trans-octaprenyl diphosphate + 4-hydroxybenzoate = 4-hydroxy-3-(all-trans-octaprenyl)benzoate + diphosphate [RHEA:27782]
Member: 2-methoxy-6-polyprenyl-1,4-benzoquinol methylase (EC 2.1.1.201); demethylmenaquinone methyltransferase (EC 2.1.1.163). Genes: ubiE (SAMN05444486_1016, A0A1H3GS13)
  a 2-methoxy-6-(all-trans-polyprenyl)benzene-1,4-diol + S-adenosyl-L-methionine = a 5-methoxy-2-methyl-3-(all-trans-polyprenyl)benzene-1,4-diol + S-adenosyl-L-homocysteine + H(+) [RHEA:28286]
  a 2-demethylmenaquinol + S-adenosyl-L-methionine = a menaquinol + S-adenosyl-L-homocysteine + H(+) [RHEA:42640]
Member: 3-demethylubiquinol 3-O-methyltransferase (EC 2.1.1.64); 2-polyprenyl-6-hydroxyphenol methylase (EC 2.1.1.222). Genes: ubiG (SAMN05444486_10435, A0A1H3MYE6)
  a 3-demethylubiquinol + S-adenosyl-L-methionine = a ubiquinol + S-adenosyl-L-homocysteine + H(+) [RHEA:44380]
  a 3-(all-trans-polyprenyl)benzene-1,2-diol + S-adenosyl-L-methionine = a 2-methoxy-6-(all-trans-polyprenyl)phenol + S-adenosyl-L-homocysteine + H(+) [RHEA:31411]
Other members. Genes: SAMN05444486_1015 (A0A1H3GS41), SAMN05444486_101713 (A0A1H3HYW6), SAMN05444486_10487 (A0A1H3MZA8)

Pathway: ubiquinone biosynthesis (cofactor biosynthesis) in Lentibacter algarum.
